Organism: Xenopus tropicalis

Inferred computationally, by protein orthology, from the curated human pathway; names of forms and residue numbers follow that pathway's proteins.

Steps in order:

Step 1. Binding of PIK3 regulatory alpha subunit to GRB2:GAB1
Reaction: PIK3R1 + GRB2:GAB1 -> GRB2:GAB1:PIK3R1
Location: cytosol
Where:
  GRB2:GAB1 = complex of GRB2-1, GAB1
  GRB2:GAB1:PIK3R1 = complex of PIK3R1, GRB2:GAB1
PMID: 11606067
Follows, from another pathway: Binding of GRB2 to GAB1
Followed by: step 2, step 5
Leads on, in another pathway, to: Activated FGFR2:p-FRS2 binds GRB2:GAB1:PIK3R1; Activated FGFR3:p-FRS2:p-PPTN11 binds GRB2:GAB1:PI3KR1; Activated FGFR1:p-FRS2:p-PPTN11 binds GRB2:GAB1:PI3KR1; Activated FGFR1:p-FRS2 binds GRB2:GAB1:PIK3R1; Activated FGFR3:p-FRS2 binds GRB2:GAB1:PIK3R1; Activated FGFR2:p-FRS2:p-PPTN11 binds GRB2:GAB1:PI3KR1

Step 2. Activated FGFR4:p-FRS2 binds GRB2:GAB1:PIK3R1
Reaction: Activated FGFR4:p-FRS2 [plasma membrane] + GRB2:GAB1:PIK3R1 [cytosol] -> Activated FGFR4:p-FRS2:GRB2:GAB1:PIK3R1 [plasma membrane]
Where:
  Activated FGFR4:p-FRS2 = complex of Activated FGFR4, phospho-frs2(1-508) {O4'-phospho-L-tyrosine at 436, O4'-phospho-L-tyrosine at 196, O4'-phospho-L-tyrosine at 306, O4'-phospho-L-tyrosine at 349, O4'-phospho-L-tyrosine at 392, O4'-phospho-L-tyrosine at 471}
  Activated FGFR4 = any of Activated FGFR4 homodimer, Activated FGFR4 bound to FGF19:BetaKlotho
  Activated FGFR4 homodimer = complex of 2 FGFR4-binding FGFs, 2 p-5Y-FGFR4 (fgfr4), HS
  FGFR4-binding FGFs = any of FGF1, FGF2(143-288), FGF4, FGF6, FGF8-1, FGF9, FGF16, FGF19, fgf23.2 {O-(N-acetylamino)galactosyl-L-threonine at 178}
  p-5Y-FGFR4 (fgfr4): with O4'-phospho-L-tyrosine at 643, O4'-phospho-L-tyrosine at 642, O4'-phospho-L-tyrosine at 719, O4'-phospho-L-tyrosine at 754, O4'-phospho-L-tyrosine at 764
  HS = heparan sulfate
  Activated FGFR4 bound to FGF19:BetaKlotho = complex of 2 p-5Y-FGFR4 (fgfr4), 2 KLB, 2 FGF19
  Activated FGFR4:p-FRS2:GRB2:GAB1:PIK3R1 = complex of Activated FGFR4:p-FRS2, GRB2:GAB1:PIK3R1
PMID: 9632781, 11353842, 9182757, 14534538
Follows, from another pathway: Activated FGFR4 phosphorylates FRS2
Followed by: step 3

Step 3. Activated FGFR4:p-FRS2:GRB2:GAB1:PI3KR1 binds PIK3CA
Reaction: PIK3CA [cytosol] + Activated FGFR4:p-FRS2:GRB2:GAB1:PIK3R1 [plasma membrane] -> Activated FGFR4:p-FRS2:GRB2:GAB1:PI3K [plasma membrane]
Where:
  Activated FGFR4:p-FRS2:GRB2:GAB1:PI3K = complex of PIK3CA, Activated FGFR4:p-FRS2:GRB2:GAB1:PIK3R1
PMID: 11606067, 11353842, 15863030, 21827948, 10648629, 19805105
Followed by: step 4
Leads on, in another pathway, to: PI3K phosphorylates PIP2 to PIP3

Step 4. FGFR4-associated PI3K phosphorylates PIP2 to PIP3
Reaction: ATP [cytosol] + PIP2 [plasma membrane] -> ADP [cytosol] + PIP3 [plasma membrane]
Catalysed by: Activated FGFR4:p-FRS2:GRB2:GAB1:PI3K [plasma membrane], 1-phosphatidylinositol-4,5-bisphosphate 3-kinase activity (EC 2.7.1.153)
Where:
  PIP2 = 1-phosphatidyl-1D-myo-inositol 4,5-bisphosphate(5-)
  PIP3 = 1-phosphatidyl-1D-myo-inositol 3,4,5-trisphosphate(7-)
PMID: 11353842

Step 5. Activated FGFR4:p-FRS2:p-PPTN11 binds GRB2:GAB1:PI3KR1
Reaction: Activated FGFR4:p-FRS2:p-PTPN11 [plasma membrane] + GRB2:GAB1:PIK3R1 [cytosol] -> Activated FGFR4:p-FRS2:p-PTPN11:GRB2:GAB1:PIK3R1 [plasma membrane]
Where:
  Activated FGFR4:p-FRS2:p-PTPN11 = complex of Activated FGFR4:p-FRS2, p-Y542,Y580-PTPN11 (ptpn11)
  p-Y542,Y580-PTPN11 (ptpn11): with O4'-phospho-L-tyrosine at 542, O4'-phospho-L-tyrosine at 580
  Activated FGFR4:p-FRS2:p-PTPN11:GRB2:GAB1:PIK3R1 = complex of Activated FGFR4:p-FRS2:p-PTPN11, GRB2:GAB1:PIK3R1
PMID: 9632781, 11353842, 9045692, 9299490
Follows, from another pathway: Activated FGFR4 phosphorylates PPTN11
Followed by: step 6

Step 6. Activated FGFR4:p-FRS2:p-PPTN11:GRB2:GAB1:PIK3R1binds PIK3CA
Reaction: PIK3CA [cytosol] + Activated FGFR4:p-FRS2:p-PTPN11:GRB2:GAB1:PIK3R1 [plasma membrane] -> Activated FGFR4:p-FRS2:p-PTPN11:GRB2:GAB1:PI3K [plasma membrane]
Where:
  Activated FGFR4:p-FRS2:p-PTPN11:GRB2:GAB1:PI3K = complex of PIK3CA, Activated FGFR4:p-FRS2:p-PTPN11:GRB2:GAB1:PIK3R1
PMID: 11606067, 11353842, 15863030, 21827948, 10648629, 19805105
Followed by: step 7
Leads on, in another pathway, to: PI3K phosphorylates PIP2 to PIP3

Step 7. FGFR4- and PTPN11-associated PI3K phosphorylates PIP2 to PIP3
Reaction: ATP [cytosol] + PIP2 [plasma membrane] -> ADP [cytosol] + PIP3 [plasma membrane]
Catalysed by: Activated FGFR4:p-FRS2:p-PTPN11:GRB2:GAB1:PI3K [plasma membrane], 1-phosphatidylinositol-4,5-bisphosphate 3-kinase activity (EC 2.7.1.153)
PMID: 11353842, 15863030

Members (17): fgf1, fgf16, fgf19, fgf2, fgf23.2, fgf4, fgf6, fgf8, fgf9, fgfr4, frs2, gab1, grb2, klb, pik3ca, pik3r1, ptpn11

Pathway: PI-3K cascade:FGFR4
Reactome R-XTR-5654720

Part of: Downstream signaling of activated FGFR4

PMID: 12558974, 10918587, 15863030, 12089343, 11057895